Siroheme biosynthesis in Fodinibius salinus

Class: Porphyrin-containing compound metabolism. Proteins placed by automatic annotation (unreviewed entries).

Sub-pathway: sirohydrochlorin from precorrin-2
Step 1 of 1: precorrin-2 dehydrogenase (EC 1.3.1.76). Genes: LX73_1485 (A0A5D3YIV8)
  precorrin-2 + NAD(+) = sirohydrochlorin + NADH + 2 H(+) [RHEA:15613]
